Sulfur metabolism - Sphingosinicella wutangchuni LY54
KEGG pathway swu00920
Organism: Sphingosinicella wutangchuni LY54 (Prokaryotes > Bacteria > Alphaproteobacteria > Sphingomonas)
The steps and any description are KEGG's general ones. This genome's genes are matched to them by orthology.
Only part of this genome's gene assignments is listed here.
Class: Metabolism > Energy metabolism

[Reactions]
- Sulfate <=> Adenylyl sulfate. ATP + Sulfate <=> Diphosphate + Adenylyl sulfate (R00529, EC 2.7.7.4). Catalysed by sulfate adenylyltransferase subunit 2: cysD (SH591_12445), cysD (SH591_14060), cysD (SH591_15455).
